One subsystem of AGORA2 Shigella sonnei FDAARGOS 128, a genome-scale metabolic model of Shigella sonnei FDAARGOS 128, version 2.01: 10 reactions and 9 genes.

- Acetyl-CoA + Butanoyl-CoA <=> 3-Oxohexanoyl-CoA + CoA in the cytosol. acetyl-CoA C-acyltransferase (butanoyl-CoA) (r) (EC 2.3.1.16), encoded by (Shigella_sonnei_FDAARGOS_128__.RAST.CDS.4426 or Shigella_sonnei_FDAARGOS_128__.RAST.CDS.1254 or Shigella_sonnei_FDAARGOS_128__.RAST.CDS.1128) or (Shigella_sonnei_FDAARGOS_128__.RAST.CDS.4426 or Shigella_sonnei_FDAARGOS_128__.RAST.CDS.1254 or Shigella_sonnei_FDAARGOS_128__.RAST.CDS.1128 or Shigella_sonnei_FDAARGOS_128__.RAST.CDS.472).
- Acetyl-CoA + Hexanoyl-CoA (n-C6:0CoA) <=> 3-Oxooctanoyl-CoA + CoA in the cytosol. acetyl-CoA C-acyltransferase (hexanoyl-CoA) (r) (EC 2.3.1.16), encoded by Shigella_sonnei_FDAARGOS_128__.RAST.CDS.1128 or Shigella_sonnei_FDAARGOS_128__.RAST.CDS.1254 or Shigella_sonnei_FDAARGOS_128__.RAST.CDS.4426.
- Acetyl-CoA + Octanoyl-CoA (n-C8:0CoA) <=> 3-Oxodecanoyl-CoA + CoA in the cytosol. acetyl-CoA C-acyltransferase (octanoyl-CoA) (r) (EC 2.3.1.16), encoded by Shigella_sonnei_FDAARGOS_128__.RAST.CDS.1128 or Shigella_sonnei_FDAARGOS_128__.RAST.CDS.1254 or Shigella_sonnei_FDAARGOS_128__.RAST.CDS.4426.
- Acetyl-CoA + Decanoyl-CoA (n-C10:0CoA) <=> 3-Oxododecanoyl-CoA + CoA in the cytosol. acetyl-CoA C-acyltransferase (decanoyl-CoA) (r) (EC 2.3.1.16), encoded by Shigella_sonnei_FDAARGOS_128__.RAST.CDS.4426 or Shigella_sonnei_FDAARGOS_128__.RAST.CDS.1128 or Shigella_sonnei_FDAARGOS_128__.RAST.CDS.1254.
- Acetyl-CoA + Dodecanoyl-CoA (n-C12:0CoA) <=> 3-Oxotetradecanoyl-CoA + CoA in the cytosol. acetyl-CoA C-acyltransferase (dodecanoyl-CoA) (r) (EC 2.3.1.16), encoded by Shigella_sonnei_FDAARGOS_128__.RAST.CDS.1254 or Shigella_sonnei_FDAARGOS_128__.RAST.CDS.1128 or Shigella_sonnei_FDAARGOS_128__.RAST.CDS.4426.
- Acetyl-CoA + Tetradecanoyl-CoA (n-C14:0CoA) <=> 3-oxopalmitoyl-CoA(4-) + CoA in the cytosol. acetyl-CoA C-acyltransferase (tetradecanoyl-CoA) (r) (EC 2.3.1.16), encoded by Shigella_sonnei_FDAARGOS_128__.RAST.CDS.1128 or Shigella_sonnei_FDAARGOS_128__.RAST.CDS.1254 or Shigella_sonnei_FDAARGOS_128__.RAST.CDS.4426.
- acyl carrier protein + Acetyl-CoA <=> Acetyl-ACP + CoA in the cytosol. Acetyl Coenzyme A Acp Transacylase (EC 2.3.1.38), encoded by Shigella_sonnei_FDAARGOS_128__.RAST.CDS.2660 and Shigella_sonnei_FDAARGOS_128__.RAST.CDS.2656.
- gamma-butyrobetainyl-CoA + NAD+ <=> crotonobetainyl-CoA + H+ + NADH in the cytosol. Butyrobetainyl-CoA conversion to crotonobetainyl-CoA, no gene assigned.
- L-Carnitine + crotonobetainyl-CoA <=> L-Carnitinyl-CoA + crotonobetaine in the cytosol. crotonobetainyl-CoA: carnitine CoA transferase (EC 2.8.3.21), encoded by Shigella_sonnei_FDAARGOS_128__.RAST.CDS.3806 or Shigella_sonnei_FDAARGOS_128__.RAST.CDS.3807.
- acyl carrier protein + Malonyl-CoA <=> CoA + Malonyl-[acyl-carrier protein] in the cytosol. Malonyl Coenzyme A-Acp Transacylase (EC 2.3.1.85), encoded by Shigella_sonnei_FDAARGOS_128__.RAST.CDS.2659.

Subsystem: Fatty acid oxidation